Pathway: Valine, leucine and isoleucine biosynthesis - Chromohalobacter israelensis
KEGG pathway csa00290
Organism: Chromohalobacter israelensis (Prokaryotes > Bacteria > other Gammaproteobacteria > Chromohalobacter)
Projected from a reference pathway through KEGG orthologs, so not all of it need apply to this organism.
Class: Metabolism > Amino acid metabolism

[Valine/isoleucine biosynthesis, pyruvate => valine / 2-oxobutanoate => isoleucine (module M00019, complete in this genome)]
Step 1: Pyruvate => (S)-2-Acetolactate. (S)-2-Acetolactate + CO2 <=> 2 Pyruvate (R00226, EC 2.2.1.6). Catalysed by acetolactate synthase I/II/III large subunit: Csal_0143, Csal_0501, Csal_0538, Csal_2840; acetolactate synthase I/III small subunit: Csal_0502.
Step 2: (S)-2-Acetolactate <=> 3-Hydroxy-3-methyl-2-oxobutanoic acid (R05071, EC 1.1.1.86). Catalysed by ketol-acid reductoisomerase: Csal_0504.
Step 3: 3-Hydroxy-3-methyl-2-oxobutanoic acid <=> (R)-2,3-Dihydroxy-3-methylbutanoate. (R)-2,3-Dihydroxy-3-methylbutanoate + NADP+ <=> 3-Hydroxy-3-methyl-2-oxobutanoic acid + NADPH + H+ (R04440, EC 1.1.1.86). Catalysed by ketol-acid reductoisomerase: Csal_0504.
Alternative to steps 2-3: (S)-2-Acetolactate => (R)-2,3-Dihydroxy-3-methylbutanoate. (R)-2,3-Dihydroxy-3-methylbutanoate + NADP+ <=> (S)-2-Acetolactate + NADPH + H+ (R04439, EC 1.1.1.86). Catalysed by ketol-acid reductoisomerase: Csal_0504.
Step 4: (R)-2,3-Dihydroxy-3-methylbutanoate => 3-Methyl-2-oxobutanoic acid. (R)-2,3-Dihydroxy-3-methylbutanoate <=> 3-Methyl-2-oxobutanoic acid + H2O (R04441, EC 4.2.1.9). Catalysed by dihydroxy-acid dehydratase: Csal_2664.
Step 5: 3-Methyl-2-oxobutanoic acid => L-Valine. L-Valine + 2-Oxoglutarate <=> 3-Methyl-2-oxobutanoic acid + L-Glutamate (R01214, EC 2.6.1.42). Catalysed by branched-chain amino acid aminotransferase: Csal_2919.
Step 6: New starting compound: 2-Oxobutanoate => (S)-2-Aceto-2-hydroxybutanoate. Pyruvate + 2-Oxobutanoate <=> (S)-2-Aceto-2-hydroxybutanoate + CO2 (R08648, EC 2.2.1.6). Catalysed by acetolactate synthase I/II/III large subunit: Csal_0143, Csal_0501, Csal_0538, Csal_2840; acetolactate synthase I/III small subunit: Csal_0502.
Step 7: (S)-2-Aceto-2-hydroxybutanoate <=> (R)-3-Hydroxy-3-methyl-2-oxopentanoate (R05069, EC 1.1.1.86). Catalysed by ketol-acid reductoisomerase: Csal_0504.
Step 8: (R)-3-Hydroxy-3-methyl-2-oxopentanoate <=> (R)-2,3-Dihydroxy-3-methylpentanoate. (R)-2,3-Dihydroxy-3-methylpentanoate + NADP+ <=> (R)-3-Hydroxy-3-methyl-2-oxopentanoate + NADPH + H+ (R05068, EC 1.1.1.86). Catalysed by ketol-acid reductoisomerase: Csal_0504.
Step 9: (R)-2,3-Dihydroxy-3-methylpentanoate => (S)-3-Methyl-2-oxopentanoic acid. (R)-2,3-Dihydroxy-3-methylpentanoate <=> (S)-3-Methyl-2-oxopentanoic acid + H2O (R05070, EC 4.2.1.9). Catalysed by dihydroxy-acid dehydratase: Csal_2664.
Step 10: (S)-3-Methyl-2-oxopentanoic acid => L-Isoleucine. L-Isoleucine + 2-Oxoglutarate <=> (S)-3-Methyl-2-oxopentanoic acid + L-Glutamate (R02199, EC 2.6.1.42). Catalysed by branched-chain amino acid aminotransferase: Csal_2919.

[Leucine biosynthesis, 2-oxoisovalerate => 2-oxoisocaproate (module M00432, complete in this genome)]
Step 1: 3-Methyl-2-oxobutanoic acid + Acetyl-CoA => alpha-Isopropylmalate. alpha-Isopropylmalate + CoA <=> Acetyl-CoA + 3-Methyl-2-oxobutanoic acid + H2O (R01213, EC 2.3.3.13). Catalysed by 2-isopropylmalate synthase: Csal_2515, Csal_2535.
Step 2: alpha-Isopropylmalate <=> (2R,3S)-3-Isopropylmalate. alpha-Isopropylmalate <=> 2-Isopropylmaleate + H2O (R03968, EC 4.2.1.33). Catalysed by 3-isopropylmalate/(R)-2-methylmalate dehydratase large subunit: Csal_2453; 3-isopropylmalate/(R)-2-methylmalate dehydratase small subunit: Csal_2452. Then: (2R,3S)-3-Isopropylmalate <=> 2-Isopropylmaleate + H2O (R04001, EC 4.2.1.33). Catalysed by 3-isopropylmalate/(R)-2-methylmalate dehydratase large subunit: Csal_2453; 3-isopropylmalate/(R)-2-methylmalate dehydratase small subunit: Csal_2452.
Step 3: (2R,3S)-3-Isopropylmalate => 4-Methyl-2-oxopentanoate. (2R,3S)-3-Isopropylmalate + NAD+ <=> (2S)-2-Isopropyl-3-oxosuccinate + NADH + H+ (R04426, EC 1.1.1.85). Catalysed by 3-isopropylmalate dehydrogenase: Csal_2451. Then: 4-Methyl-2-oxopentanoate + CO2 <=> (2S)-2-Isopropyl-3-oxosuccinate (R01652). Non-enzymatic.

[Isoleucine biosynthesis, pyruvate => 2-oxobutanoate (module M00535, partly present)]
Step 1: Pyruvate => (R)-2-Methylmalate. Reaction R07399. No gene is listed for this step.
Step 2: (R)-2-Methylmalate => 2-Methylmaleate. (R)-2-Methylmalate <=> 2-Methylmaleate + H2O (R03896, EC 4.2.1.35). Catalysed by 3-isopropylmalate/(R)-2-methylmalate dehydratase large subunit: Csal_2453; 3-isopropylmalate/(R)-2-methylmalate dehydratase small subunit: Csal_2452.
Step 3: 2-Methylmaleate => D-erythro-3-Methylmalate. 2-Methylmaleate + H2O <=> D-erythro-3-Methylmalate (R03898, EC 4.2.1.35). Catalysed by 3-isopropylmalate/(R)-2-methylmalate dehydratase large subunit: Csal_2453; 3-isopropylmalate/(R)-2-methylmalate dehydratase small subunit: Csal_2452.
Step 4: D-erythro-3-Methylmalate => 2-Oxobutanoate. 2-Oxobutanoate + CO2 + NADH + H+ <=> D-erythro-3-Methylmalate + NAD+ (R00994, EC 1.1.1.85). Catalysed by 3-isopropylmalate dehydrogenase: Csal_2451.

[Further reactions]
L-Threonine => 2-Oxobutanoate. L-Threonine <=> 2-Oxobutanoate + Ammonia (R00996, EC 4.3.1.19). Catalysed by threonine dehydratase: Csal_0020, Csal_0320, Csal_2723.
3-Methyl-2-oxobutanoic acid <=> L-Valine. L-Valine + Pyruvate <=> 3-Methyl-2-oxobutanoic acid + L-Alanine (R01215, EC 2.6.1.66). Catalysed by alanine-synthesizing transaminase: Csal_1348.
L-Leucine <=> 4-Methyl-2-oxopentanoate. L-Leucine + 2-Oxoglutarate <=> 4-Methyl-2-oxopentanoate + L-Glutamate (R01090, EC 2.6.1.42). Catalysed by branched-chain amino acid aminotransferase: Csal_2919.

[Modules complete in this genome]
Valine/isoleucine biosynthesis, pyruvate => valine / 2-oxobutanoate => isoleucine (M00019)
Isoleucine biosynthesis, threonine => 2-oxobutanoate => isoleucine (M00570)
Leucine biosynthesis, 2-oxoisovalerate => 2-oxoisocaproate (M00432)
